# Cell cycle organisation > mitosis and meiosis > chromosome segregation > kinetochore proteins > NDC80 outer kinetochore complex > component SPC25

Organism: Physcomitrium patens
Source: MapMan bin assignment (PLAZA 5.0)

Genes assigned to this bin (2):
- LOC112279379 (kinetochore protein SPC25 homolog)
- LOC112285947 (uncharacterized LOC112285947)

Identifier: 13.3.2.3.2.3
Parent bin: Cell cycle organisation > mitosis and meiosis > chromosome segregation > kinetochore proteins > NDC80 outer kinetochore complex
